A KEGG organism pathway
Organism: Odocoileus virginianus (white-tailed deer) (Eukaryotes > Animals > Mammals > Artiodactyla)
Derived from the reference map by orthology, which does not show that the pathway is active here.

## Interactions and regulation (reference wiring, genes placed by orthology)
  TLR9 activates MYD88.
  TLR2/TLR4 activates MYD88.
  HGF activates MET.
  ITGAL/ITGB2 binds 110142913 [ICAM1].
  CD40LG binds CD40.

## Genes
  TNF (110146721): tumor necrosis factor superfamily, member 2 [K03156]
  CD40 (110133347): (RefSeq) tumor necrosis factor receptor superfamily member 5 isoform X5 [K03160]
  CD40LG (110126004): (RefSeq) CD40 ligand [K03161]
  IL1B (110132571): interleukin 1 beta [K04519]
  LRP1 (110127949): (RefSeq) prolow-density lipoprotein receptor-related protein 1 isoform X1 [K04550]
  THBS4 (110122496): thrombospondin 2/3/4/5 [K04659]
  COMP (110131708): thrombospondin 2/3/4/5 [K04659]
  THBS2 (110146075): thrombospondin 2/3/4/5 [K04659]
  THBS3 (110149812): thrombospondin 2/3/4/5 [K04659]
  IFNG (110129984): interferon gamma [K04687]
  MYD88 (110151533): myeloid differentiation primary response protein MyD88 [K04729]
  MET (110125439): proto-oncogene tyrosine-protein kinase Met [K05099; EC 2.7.10.1]
  IL6 (110136592): interleukin 6 [K05405]
  IL12A (110152039): interleukin 12A [K05406]
  CSF3 (110135190): granulocyte colony-stimulating factor [K05423]
  IL10 (110141874): interleukin 10 [K05443]
  HGF (110126741): hepatocyte growth factor [K05460]
  IL18 (110130360): interleukin 18 [K05482]
  ITGAL (110142445): (RefSeq) integrin alpha-L isoform X1 [K05718]
  SDC1 (110140033): (RefSeq) syndecan-1 [K06257]
  139033900: syndecan-1 [K06257]
  110128571: platelet glycoprotein 4-like isoform X1 [K06259]
  110144355: platelet glycoprotein 4-like isoform X1 [K06259]
  110146700: platelet glycoprotein 4 [K06259]
  ITGB2 (110125845): (RefSeq) integrin beta-2 [K06464]
  PECAM1 (110148527): (RefSeq) LOW QUALITY PROTEIN: platelet endothelial cell adhesion molecule [K06471]
  110142913: intercellular adhesion molecule 1 isoform X2 [K06490]
  SELE (110125238): (RefSeq) E-selectin [K06494]
  SELP (110125239): (RefSeq) LOW QUALITY PROTEIN: P-selectin [K06496]
  CD81 (110130969): (RefSeq) CD81 antigen [K06508]
  VCAM1 (110145662): (RefSeq) vascular cell adhesion protein 1 isoform X1 [K06527]
  KLRB1 (110122430): (RefSeq) killer cell lectin-like receptor subfamily B member 1 isoform X1 [K06543]
  ACKR1 (110132537): (RefSeq) atypical chemokine receptor 1 [K06574]
  GYPC (110150555): (RefSeq) glycophorin-C [K06576]
  KLRK1 (110122097): (RefSeq) NKG2-D type II integral membrane protein isoform X1 [K06728]
  CXCL8 (110131880): interleukin 8 [K10030]
  TLR2 (110147410): (RefSeq) toll-like receptor 2 isoform X1 [K10159]
  TLR4 (110148483): (RefSeq) toll-like receptor 4 [K10160]
  TLR9 (110125300): (RefSeq) toll-like receptor 9 isoform X2 [K10161]
  TGFB1 (110141457): transforming growth factor beta-1 [K13375]
  TGFB2 (110149405): transforming growth factor beta-2 [K13376]
  TGFB3 (110126235): transforming growth factor beta-3 [K13377]
  110145127: hemoglobin fetal subunit beta [K13823]
  110145794: C-C motif chemokine 2 [K14624]
  SDC2 (110148767): (RefSeq) syndecan-2 [K16336]
  THBS1 (110140200): thrombospondin 1 [K16857]
  110149044: killer cell lectin-like receptor subfamily A [K23459]

The pathway described above: Malaria - Odocoileus virginianus (white-tailed deer)
KEGG pathway ovr05144
Class: Human Diseases > Infectious disease: parasitic
